# Protein biosynthesis > ribosome biogenesis > large ribosomal subunit (LSU) > LSU proteome > component eL18

Organism: Physcomitrium patens
Source: MapMan bin assignment (MapMan store resource 542)

Genes assigned to this bin (5):
pp3c1_3480v3.1, pp3c1_5330v3.1, pp3c2_32510v3.1, pp3c2_34080v3.1, pp3c7_22030v3.1

Identifier: 17.1.2.1.19
Parent bin: Protein biosynthesis > ribosome biogenesis > large ribosomal subunit (LSU) > LSU proteome
